A KEGG organism pathway
Organism: Corynebacterium propinquum (Prokaryotes > Bacteria > Actinomycetota > Corynebacterium)
Derived from the reference map by orthology, which does not show that the pathway is active here.

## Reactions
di-trans,poly-cis-Undecaprenyl diphosphate => di-trans,poly-cis-Undecaprenyl phosphate. di-trans,poly-cis-Undecaprenyl diphosphate + H2O <=> di-trans,poly-cis-Undecaprenyl phosphate + Orthophosphate (R05627, EC 3.6.1.27). Catalysed by undecaprenyl-diphosphatase: I6I69_11005.
UDP-N-acetyl-D-glucosamine + di-trans,poly-cis-Undecaprenyl phosphate => N-Acetyl-alpha-D-glucosaminyl-diphospho-ditrans,octacis-undecaprenol. UDP-N-acetyl-D-glucosamine + di-trans,poly-cis-Undecaprenyl phosphate <=> N-Acetyl-alpha-D-glucosaminyl-diphospho-ditrans,octacis-undecaprenol + UMP (R12859, EC 2.7.8.33). Catalysed by UDP-GlcNAc:undecaprenyl-phosphate/decaprenyl-phosphate GlcNAc-1-phosphate transferase: I6I69_10025.

Name of this pathway: Teichoic acid biosynthesis - Corynebacterium propinquum
KEGG pathway cprp00552
Class: Metabolism > Glycan biosynthesis and metabolism
